Gut microbiome atlas model msp_0231, a genome-scale metabolic model of unclassified Erysipelotrichaceae (metagenomic species pangenome msp_0231): subsystems with one or two reactions
The model file names no subsystems; reactions are grouped by the subsystem or pathway that their identifiers have in BiGG, VMH, KEGG or MetaCyc, so a group may be only a fragment of its pathway.

- H2O + PPi => 2 Phosphate + 2 H+ in the cytosol. Pyrophosphate phosphohydrolase (EC 3.6.1.1), no gene assigned.
Subsystem: (aminomethyl)phosphonate degradation

- H2O + N-(6-Aminohexanoyl)-6-aminohexanoate <=> 2 Epsilcapramine in the cytosol. N-(6-Aminohexanoyl)-6-aminohexanoate amidohydrolase (EC 3.5.1.46), no gene assigned.
Subsystem: nylon-6 oligomer degradation

- NAD + CoA + Pyruvate => NADH + CO2 + Acetyl-CoA in the cytosol. pyruvate:NAD+ 2-oxidoreductase (CoA-acetylating) (EC 1.2.4.1, 1.8.1.4, 2.3.1.12, 1.2.1.51), no gene assigned.
Subsystem: pyruvate fermentation to acetate and lactate I

- 2 O2- => O2 + H2O2 in the cytosol. Superoxide:superoxide oxidoreductase (EC 1.15.1.1), no gene assigned.
Subsystem: superoxide radicals degradation

- H2O + Glucose-1-phosphate => Phosphate + D-Glucose + H+ in the cytosol. D-Glucose-1-phosphate phosphohydrolase (EC 3.1.3.10), no gene assigned.
Subsystem: glucose and glucose-1-phosphate degradation

- MTTL + O-Acetyl-L-homoserine => Acetate + L-Methionine + H+ in the cytosol. O-Acetyl-L-homoserine acetate-lyase (adding methanethiol) (EC 2.5.1.49, 4.2.99.10), no gene assigned.
Subsystem: S-methyl-5-thio-alpha-D-ribose 1-phosphate degradation II

- NADP + D-glucose-6-phosphate <=> NADPH + H+ + 6-phospho-D-glucono-1-5-lactone in the cytosol. D-Glucose-6-phosphate:NADP+ 1-oxoreductase (EC 1.1.1.49), no gene assigned.
Subsystem: pentose phosphate pathway (oxidative branch) I

- D-Glucose + D-Fructose => Gluconolactone + Sorbitol in the cytosol. D-Glucose:D-fructose oxidoreductase (EC 1.1.99.28), no gene assigned.
Subsystem: sorbitol biosynthesis II

- H2O + NAD + 3-Aminopropanal => NADH + 2 H+ + beta-Alanine in the cytosol. beta-Aminopropion aldehyde:NAD+ oxidoreductase (EC 1.2.1.3), no gene assigned.
- Acrylyl-CoA + FADH2 => FAD + Propionyl-CoA in the cytosol. Propanoyl-CoA:(acceptor) 2,3-oxidoreductase (EC 1.3.99.3), no gene assigned.
Subsystem: beta-Alanine metabolism

- H2O + Choline sulfate => Sulfate + H+ + Choline in the cytosol. Choline sulfate sulfohydrolase (EC 3.1.6.6), no gene assigned.
Subsystem: choline-O-sulfate degradation

- D-fructose-6-phosphate + Glyceraldehyde3-phosphate <=> D-Xylulose5-phosphate + D-Erythrose4-phosphate in the cytosol. D-Fructose 6-phosphate:D-glyceraldehyde-3-phosphate glycolaldehyde (EC 2.2.1.1), no gene assigned.
- Sedoheptulose 1,7-bisphosphate <=> Glycerone-phosphate + D-Erythrose4-phosphate in the cytosol. Sedoheptulose 1,7-bisphosphate D-glyceraldehyde-3-phosphate-lyase (EC 4.1.2.13), no gene assigned.
Subsystem: Carbon fixation in photosynthetic organisms

- PPi + Biotinyl-5-AMP => ATP + H+ + BIOT in the cytosol. Biotin:CoA ligase (AMP-forming) (EC 6.2.1.11, 6.3.4.9, 6.3.4.10, 6.3.4.11, 6.3.4.15), no gene assigned.
- Biotinyl-5-AMP + Apo-[carboxylase] => AMP + Holo-[carboxylase] in the cytosol. Biotinyl-5'-AMP:apo-[carboxylase] ligase (AMP-forming) (EC 6.3.4.9, 6.3.4.10, 6.3.4.11, 6.3.4.15), no gene assigned.
Subsystem: Biotin metabolism

- D-Arabinose5-phosphate <=> D-Ribulose5-phosphate in the cytosol. D-Arabinose-5-phosphate ketol-isomerase (EC 5.3.1.13), no gene assigned.
Subsystem: superpathway of (Kdo)2-lipid A biosynthesis

- UDP-galactose + Undecaprenylphosphate <=> UMP + alpha-D-Galactosyl-diphosphoundecaprenol in the cytosol. UDP galactose:undecaprenyl-phosphate galactose phosphotransferase (EC 2.7.8.6), no gene assigned.
Subsystem: succinoglycan biosynthesis

- 4-Hydroxy-2-ketopimelate <=> Pyruvate + 4-Oxobutanoate in the cytosol. 4-hydroxy-2-oxo-heptandioate succinate semialdehyde-lyase (EC 4.1.2.-), no gene assigned.
Subsystem: 4-hydroxyphenylacetate degradation

- NADH + H+ + 5-Dehydrogluconate => NAD + GLCN in the cytosol. D-Gluconate:NAD+ 5-oxidoreductase (EC 1.1.1.69), no gene assigned.
- NADPH + H+ + 5-Dehydrogluconate => NADP + GLCN in the cytosol. D-Gluconate:NADP+ 5-oxidoreductase (EC 1.1.1.69), no gene assigned.
Subsystem: L-idonate degradation

- ATP + Sedoheptulose7-phosphate => ADP + Sedoheptulose 1,7-bisphosphate in the cytosol. ATP:Sedoheptulose 7-phosphate 1-phosphotransferase (EC 2.7.1.11), no gene assigned.
Subsystem: sedoheptulose bisphosphate bypass

- Pyruvate + L-Aspartate4-semialdehyde => 2 H2O + H+ + Dihydrodipicolinate in the cytosol. L-Aspartate-4-semialdehyde hydro-lyase (adding pyruvate and (EC 4.2.1.52), no gene assigned.
Subsystem: L-lysine biosynthesis I

- H2O + (R)-Amygdalin => D-Glucose + (R)-Prunasin in the cytosol. amygdalin beta-glucosidase (EC 3.2.1.117), no gene assigned.
- H2O + (R)-Prunasin => D-Glucose + Mandelonitrile in the cytosol. (R)-Prunasin beta-D-glucohydrolase (EC 3.2.1.118), no gene assigned.
Subsystem: Cyanoamino acid metabolism

- NADP + Hg => NADPH + H+ + Hg2+ in the cytosol. Hg:NADP+ oxidoreductase (EC 1.16.1.1), no gene assigned.
Subsystem: phenylmercury acetate degradation

- H2O + 4-Nitrophenyl phosphate => Phosphate + H+ + PNP in the cytosol. 4-Nitrophenyl phosphate phosphohydrolase (EC 3.1.3.1, 3.1.3.2, 3.1.3.41), no gene assigned.
Subsystem: Aminobenzoate degradation

- NADH + H+ + D-Lactaldehyde => NAD + (R)-1,2-Propanediol in the cytosol. (R)-Propane-1,2-diol:NAD+ oxidoreductase (EC 1.1.1.77), no gene assigned.
Subsystem: methylglyoxal degradation VI

- H2O + N4-(Acetyl-beta-D-glucosaminyl)asparagine <=> L-Aspartate + H+ + N-Acetyl-beta-D-glucosaminylamine in the cytosol. N4-(beta-N-Acetyl-D-glucosaminyl)-L-asparagine amidohydrolase (EC 3.5.1.26), no gene assigned.
Subsystem: L-asparagine degradation III (mammalian)

- O-Acetyl-L-serine + Selenide <=> Acetate + H+ + Selenocysteine in the cytosol. O3-Acetyl-L-serine acetate-lyase (adding hydrogen sulfide) (EC 2.5.1.47), no gene assigned.
Subsystem: superpathway of seleno-compound metabolism

- H2O + 2-Oxepanone => H+ + 6-Hydroxyhexanoate in the cytosol. epsilon-Caprolactone lactonohydrolase (EC 3.1.1.17), no gene assigned.
Subsystem: Caprolactam degradation

- H2O + Estrone 3-sulfate => Sulfate + H+ + Estrone in the cytosol. Estrone 3-sulfate sulfohydrolase (EC 3.1.6.1), no gene assigned.
Subsystem: Steroid hormone biosynthesis

- H2O + NADP + 2,4-Diaminopentanoate <=> NADPH + NH3 + H+ + 2-Amino-4-oxopentanoate in the cytosol. D-threo-2,4-diaminopentanoate:NADP+ oxidoreductase(phosphorylating) (EC 1.2.1.12, 1.4.1.12), no gene assigned.
Subsystem: D-Arginine and D-ornithine metabolism

- H2O + 3-Ketolactose => beta-D-Glucose + 3-Keto-beta-D-galactose in the cytosol. 3-Ketolactose galactohydrolase (EC 3.2.1.23), no gene assigned.
Subsystem: lactose degradation II

- H2O + beta-D-Glucosyl-2-coumarinate => D-Glucose + 2-Coumarinate in the cytosol. beta-D-Glucosyl-2-coumarinate glucohydrolase (EC 3.2.1.21), no gene assigned.
- S-Adenosyl-L-methionine + 5-Hydroxyferuloyl-CoA <=> S-Adenosyl-homocysteine + H+ + Sinapoyl-CoA in the cytosol. S-adenosyl-L-methionine:caffeoyl-CoA 3-O-methyltransferase (EC 2.1.1.104), no gene assigned.
Subsystem: Phenylpropanoid biosynthesis

- H2O + Chloroacetic acid <=> H+ + Cl- + Glycolate in the cytosol. Chloroacetic acid halidohydrolase (EC 3.8.1.2, 3.8.1.3), no gene assigned.
Subsystem: Chlorocyclohexane and chlorobenzene degradation

- NADPH + H+ + Acetoacetyl-CoA => NADP + 3-Hydroxybutanoyl-CoA in the cytosol. (S)-3-Hydroxybutanoyl-CoA:NADP+ oxidoreductase (EC 1.1.1.157), no gene assigned.
Subsystem: acetyl-CoA fermentation to butanoate II

- H2O + NAD + Perillaldehyde => NADH + 2 H+ + Perillic acid in the cytosol. Aldehyde:NAD+ oxidoreductase (EC 1.2.1.3), no gene assigned.
- H2O + (4S,7R)-4-Isopropenyl-7-methyl-2-oxo-oxepanone => (3S)-6-Hydroxy-3-isopropenyl-heptanoate in the cytosol. 4-isopropenyl-7-methyloxepan-2-one lactonohydrolase (EC 3.1.1.83), no gene assigned.
Subsystem: Limonene and pinene degradation

- NADPH + H+ + 2'-Hydroformononetin <=> NADP + Vestitone in the cytosol. vestitone:NADP+ oxidoreductase (EC 1.3.1.45), no gene assigned.
Subsystem: Isoflavonoid biosynthesis

- ribose-5-phosphate + Aminofructose 6-phosphate => Sedoheptulose7-phosphate + Iminoerythrose 4-phosphate in the cytosol. sedoheptulose-7-phosphate:D-glyceraldehyde-3-phosphate (EC 2.2.1.1), no gene assigned.
Subsystem: Biosynthesis of ansamycins

- NADH + H+ + 1-Naphthaldehyde => NAD + 1-Naphthalenemethanol in the cytosol. alcohol:NAD+ oxidoreductase (EC 1.1.1.1), no gene assigned.
- NADH + H+ + 2-Naphthaldehyde => NAD + (2-Naphthyl)methanol in the cytosol. alcohol:NAD+ oxidoreductase (EC 1.1.1.1), no gene assigned.
Subsystem: Naphthalene degradation

- S-Adenosyl-homocysteine + H+ + Precorrin 2 => S-Adenosyl-L-methionine + Precorrin 1 in the cytosol. S-adenosyl-L-methionine:precorrin-1 C-methyltransferase (EC 2.1.1.107), no gene assigned.
- S-Adenosyl-homocysteine + H+ + Precorrin 1 => S-Adenosyl-L-methionine + UroporphyrinogenIII in the cytosol. S-adenosyl-L-methionine:uroporphyrinogen-III C-methyltransferase (EC 2.1.1.107), no gene assigned.
Subsystem: adenosylcobalamin biosynthesis II (aerobic)

- S-Ribosylhomocysteine => Homocysteine + 4-5-dihydroxy-2-3-pentanedione in the cytosol. S-(5-deoxy-D-ribos-5-yl)-L-homocysteine homocysteine-lyase (EC 4.4.1.21), no gene assigned.
Subsystem: S-adenosyl-L-methionine cycle I

- Acyl-CoA + 1-Alkyl-sn-glycero-3-phosphate => CoA + 2-Acyl-1-alkyl-sn-glycero-3-phosphate in the cytosol. Acetyl-CoA:1-alkyl-sn-glycero-3-phosphate 2-O-acetyltransferase (EC 2.3.1.51), no gene assigned.
Subsystem: Ether lipid metabolism

- H2O + GM2 => N-Acetyl-D-chondrosamine + GM3 in the cytosol. N-Acetyl-D-galactosaminyl-(N-acetylneuraminyl)-D-galactosyl-D- (EC 3.2.1.52), no gene assigned.
Subsystem: Glycosphingolipid biosynthesis - ganglio series

- H2O + Penam => H+ + Penicilloic acid in the cytosol. Penicillin hydrolase (EC 3.5.2.6), no gene assigned.
Subsystem: Penicillin and cephalosporin biosynthesis

- 2 ATP + NH3 + H2CO3 => 2 ADP + Phosphate + H+ + Carbamoylphosphate in the cytosol. rxn07456 (EC 6.3.5.5), no gene assigned.
Subsystem: UREA CYCLE

- H2O + Ala-Ala <=> 2 D-Alanine in the cytosol. D-Ala-D-Ala dipeptidase (EC 3.4.13.22, 3.4.17.14), no gene assigned.
Subsystem: vancomycin resistance I

- NADPH + H+ + 3-Oxostearoyl-CoA => NADP + 3-Hydroxystearoyl-CoA in the cytosol. rxn07573 (EC 1.1.1.-), no gene assigned.
Subsystem: Biosynthesis of unsaturated fatty acids

- UDP-N-acetylglucosamine + Undecaprenylphosphate <=> UMP + Undecaprenyl diphospho N-acetyl-glucosamine in the cytosol. UDP-N-acetylglucosamine:undecaprenylphosphate N-acetylglucosamine -1-phosphate transferase (EC 2.7.8.33), no gene assigned.
Subsystem: enterobacterial common antigen biosynthesis

- NAD + CoA + 2-Oxoglutarate => NADH + CO2 + Succinyl-CoA in the cytosol. 2-Oxogluterate dehydrogenase (EC 1.2.4.2, 1.8.1.4, 2.3.1.61), no gene assigned.
Subsystem: superpathway of cytosolic glycolysis (plants), pyruvate dehydrogenase and TCA cycle

- NADH + H+ + (2E)-Hexadecenoyl-[acp] => NAD + Palmitoyl-ACP in the cytosol. enoyl-[acyl-carrier-protein] reductase (NADH) (n-C16:0) (EC 1.3.1.9), no gene assigned.
Subsystem: superpathway of fatty acid biosynthesis II (plant)

- NADPH + H+ + 2-Aceto-2-hydroxybutanoate => NADP + 2,3-Dihydroxy-3-methylvalerate in the cytosol. ketol-acid reductoisomerase (2-Acetolactate) (EC 1.1.1.86), no gene assigned.
Subsystem: superpathway of branched chain amino acid biosynthesis

- Glycerol-3-phosphate + strcoa => CoA + 1-octadecanoyl-sn-glycerol 3-phosphate in the cytosol. stearoyl-glycerol-3-phosphate O-acyltransferase (EC 2.3.1.15), no gene assigned.
Subsystem: superpathway of phospholipid biosynthesis I (bacteria)

- NADPH + H+ + 1,5-Anhydro-D-fructose => NADP + 1,5-Anhydro-D-mannitol in the cytosol. 1,5-anhydro-D-mannitol:NADP+ oxidoreductase (EC 1.1.1.292), no gene assigned.
Subsystem: 1,5-anhydrofructose degradation

- GSH + Aldophosphamide <=> H2O + 4-Glutathionyl cyclophosphamide in the cytosol. aldophosphamide:glutathione R-transferase (EC 2.5.1.18), no gene assigned.
Subsystem: Drug metabolism - cytochrome P450

- GSH + R-CN <=> H+ + HCN + R-S-Glutathione in the cytosol. Glutathione S-transferase (EC 2.5.1.18), no gene assigned.
Subsystem: Fluorobenzoate degradation

- NADPH + H+ + dTDP-3,4-dioxo-2,6-dideoxy-D-glucose <=> NADP + dTDP-4-oxo-2,6-dideoxy-D-glucose in the cytosol. dTDP-4-oxo-2,6-dideoxy-D-glucose:NADP+ 3-oxidoreductase (EC 1.1.1.-), no gene assigned.
Subsystem: Polyketide sugar unit biosynthesis

- ADP [cytosol] + Phosphate [cytosol] + 4 H+ [extracellularC] => H2O [cytosol] + ATP [cytosol] + 3 H+ [cytosol]. ATP synthase (four protons for one ATP) (periplasm) (EC 3.6.3.14, 7.1.2.2), no gene assigned.
Subsystem: ATP biosynthesis

- ADP + Phosphate + Isovaleryl-CoA => ATP + CoA + Isovaleric acid in the cytosol. 4-Methyl-2-oxopentanoate:NAD+ oxidoreductase (EC 1.2.1.25), no gene assigned.
Subsystem: L-leucine degradation I